A KEGG organism pathway
Organism: Candidatus Methanoliparum sp. LAM-1 (Prokaryotes > Archaea > Methanobacteriota > Methanoliparum)
Genes are placed on KEGG's reference pathway by orthology. The organism may not use every step.

## Reactions
* Acetoacetyl-CoA => Acetyl-CoA. 2 Acetyl-CoA <=> CoA + Acetoacetyl-CoA (R00238, EC 2.3.1.9). Catalysed by acetyl-CoA C-acetyltransferase: MTLP_05150.
* L-Lysine <=> (3S)-3,6-Diaminohexanoate (R00461, EC 5.4.3.2). Catalysed by lysine 2,3-aminomutase: MTLP_06670.

This pathway is Lysine degradation - Candidatus Methanoliparum sp. LAM-1.
KEGG pathway melu00310
Class: Metabolism > Amino acid metabolism
